Nitrotoluene degradation - Ancylobacter pratisalsi
KEGG pathway apra00633
Organism: Ancylobacter pratisalsi (Prokaryotes > Bacteria > Alphaproteobacteria > Ancylobacter)
The steps and any description are KEGG's general ones. This genome's genes are matched to them by orthology.
Class: Metabolism > Xenobiotics biodegradation and metabolism

## Reactions
* Trinitrotoluene => 4-Hydroxylamino-2,6-dinitrotoluene. Trinitrotoluene + 2 NADPH + 2 H+ <=> 4-Hydroxylamino-2,6-dinitrotoluene + 2 NADP+ + H2O (R08014, EC 1.-.-.-). Catalysed by N-ethylmaleimide reductase: G3A50_18010.
* Trinitrotoluene => 4-Hydroxylamino-2,6-dinitrotoluene. Trinitrotoluene + 2 NADH + 2 H+ <=> 4-Hydroxylamino-2,6-dinitrotoluene + 2 NAD+ + H2O (R08017, EC 1.-.-.-). Catalysed by N-ethylmaleimide reductase: G3A50_18010.
* Trinitrotoluene => 2-Hydroxylamino-4,6-dinitrotoluene. Trinitrotoluene + 2 NADH + 2 H+ <=> 2-Hydroxylamino-4,6-dinitrotoluene + 2 NAD+ + H2O (R08042, EC 1.-.-.-). Catalysed by N-ethylmaleimide reductase: G3A50_18010.
